Organism: 'Nostoc azollae' 0708. Proteins placed by automatic annotation (unreviewed entries).

Sub-pathway: L-glutamate 5-semialdehyde from L-glutamate
Step 1 of 2: glutamate 5-kinase (EC 2.7.2.11). Genes: proB (Aazo_4151, D7DW14)
  L-glutamate + ATP = L-glutamyl 5-phosphate + ADP [RHEA:14877]
Step 2 of 2: glutamate-5-semialdehyde dehydrogenase (EC 1.2.1.41). Genes: proA (Aazo_4299, D7DWJ7), proA (Aazo_1397, D7E3X4)
  L-glutamate 5-semialdehyde + phosphate + NADP(+) = L-glutamyl 5-phosphate + NADPH + H(+) [RHEA:19541]

Sub-pathway: L-proline from L-glutamate 5-semialdehyde
Step 1 of 1: pyrroline-5-carboxylate reductase (EC 1.5.1.2). Genes: proC (Aazo_4421, D7DWR6)
  L-proline + NAD(+) = (S)-1-pyrroline-5-carboxylate + NADH + 2 H(+) [RHEA:14105]
  L-proline + NADP(+) = (S)-1-pyrroline-5-carboxylate + NADPH + 2 H(+) [RHEA:14109]

Pathway: L-proline biosynthesis (amino-acid biosynthesis) in 'Nostoc azollae' 0708.
